A KEGG organism pathway
Organism: Pezoporus occidentalis (night parrot) (Eukaryotes > Animals > Birds > Psittaciformes)
Projected from a reference pathway through KEGG orthologs, so not all of it need apply to this organism.
Only part of this genome's gene assignments is listed here.

Genes
* EIF2S1 (134163969): translation initiation factor 2 subunit 1 [K03237]
* EIF2B3 (134165813): translation initiation factor eIF-2B subunit gamma [K03241]
* EIF2B2 (134166560): translation initiation factor eIF-2B subunit beta [K03754]
* HSPA9 (134169031): molecular chaperone DnaK [K04043]
* HSPD1 (134164188): chaperonin GroEL [K04077; EC 5.6.1.7]
* ATF4 (134164569): cyclic AMP-dependent transcription factor ATF-4 [K04374]
* PPP1CC (134161501): serine/threonine-protein phosphatase PP1 catalytic subunit [K06269; EC 3.1.3.16]
* PPP1CA (134170661): serine/threonine-protein phosphatase PP1 catalytic subunit [K06269; EC 3.1.3.16]
* PPP1CB (134173232): serine/threonine-protein phosphatase PP1 catalytic subunit [K06269; EC 3.1.3.16]
* MTOR (134156626): serine/threonine-protein kinase mTOR [K07203; EC 2.7.11.1]
* CHAC2 (134158616): glutathione-specific gamma-glutamylcyclotransferase [K07232; EC 4.3.2.7]
* CHAC1 (134172568): glutathione-specific gamma-glutamylcyclotransferase [K07232; EC 4.3.2.7]
* MLST8 (134161711): target of rapamycin complex subunit LST8 [K08266]
* DDIT4 (134160012): DNA-damage-inducible transcript 4 [K08270]
* GABARAPL2 (134160751): GABA(A) receptor-associated protein [K08341]
* GABARAPL1 (134161325): GABA(A) receptor-associated protein [K08341]
* EIF2AK3 (134166569): eukaryotic translation initiation factor 2-alpha kinase 3 [K08860; EC 2.7.11.1]
* HSPA5 (134175316): endoplasmic reticulum chaperone BiP [K09490; EC 5.6.1.10]
* PMAIP1 (134160672): phorbol-12-myristate-13-acetate-induced protein 1 [K10131]
* TELO2 (134167741): telomere length regulation protein [K11137]
* EIF2AK1 (134158270): eukaryotic translation initiation factor 2-alpha kinase 1 [K16194; EC 2.7.11.1]
* GRB10 (134159698): growth factor receptor-bound protein 10 [K20064]
* DEPTOR (134167923): DEP domain-containing mTOR-interacting protein [K20402]
* 134175812: DEP domain-containing mTOR-interacting protein [K20402]
* TTI1 (134166284): TELO2-interacting protein 1 [K20403]
* CHCHD2 (134162821): coiled-coil-helix-coiled-coil-helix domain-containing protein 2 [K22758]
* CHCHD10 (134170190): coiled-coil-helix-coiled-coil-helix domain-containing protein 10 [K22759]
* OMA1 (134165927): metalloendopeptidase OMA1, mitochondrial [K23010; EC 3.4.24.-]

Name of this pathway: Integrated stress response (ISR) signaling pathway - Pezoporus occidentalis (night parrot)
KEGG pathway pocc04156
Class: Cellular Processes > Cell growth and death
